Regulon: GRMZM2G109354 targets
Species: Zea mays
Database: PlantRegMap
Family: SBP
Method: promoter scan with the factor's binding motif, no further support

Genes with the motif in their promoter (255):
AC184831.3_FG005 AC184831.3_FG008 AC192175.3_FG001 AC196002.2_FG002 AC197544.3_FG002 AC198371.3_FG011 AC202432.3_FG006 AC203048.3_FG001 AC203535.4_FG006 AC204679.3_FG003 AC206186.3_FG001 AC206980.3_FG007 AC208110.2_FG011 AC210163.3_FG005 AC210670.4_FG006 AC210816.3_FG006 AC211152.4_FG007 AC217295.3_FG005 AC217966.3_FG007 AC220972.3_FG001 AC226564.1_FG003 AC235548.1_FG002 GRMZM2G000531 GRMZM2G001164 GRMZM2G003947
GRMZM2G004380 GRMZM2G005000 GRMZM2G005643 GRMZM2G006069 GRMZM2G006370 GRMZM2G007683 GRMZM2G008061 GRMZM2G009353 GRMZM2G009412 GRMZM2G009735 GRMZM2G010768 GRMZM2G012183 GRMZM2G012685 GRMZM2G013200 GRMZM2G013630 GRMZM2G013936 GRMZM2G014106 GRMZM2G016232 GRMZM2G018212 GRMZM2G021310 GRMZM2G021514 GRMZM2G021607 GRMZM2G022730 GRMZM2G023285 GRMZM2G023827
GRMZM2G027183 GRMZM2G029096 GRMZM2G029951 GRMZM2G034572 GRMZM2G034791 GRMZM2G035278 GRMZM2G036880 GRMZM2G037948 GRMZM2G038183 GRMZM2G038494 GRMZM2G042218 GRMZM2G042412 GRMZM2G043030 GRMZM2G046933 GRMZM2G048763 GRMZM2G049877 GRMZM2G054162 GRMZM2G055899 GRMZM2G058472 GRMZM2G058496 GRMZM2G058518 GRMZM2G061084 GRMZM2G061821 GRMZM2G063679 GRMZM2G064139
GRMZM2G067563 GRMZM2G069298 GRMZM2G069325 GRMZM2G069649 GRMZM2G071042 GRMZM2G071180 GRMZM2G071758 GRMZM2G072417 GRMZM2G073308 GRMZM2G073609 GRMZM2G075431 GRMZM2G076896 GRMZM2G080409 GRMZM2G080462 GRMZM2G081377 GRMZM2G083408 GRMZM2G083474 GRMZM2G084979 GRMZM2G085833 GRMZM2G085948 GRMZM2G088140 GRMZM2G089361 GRMZM2G089767 GRMZM2G092142 GRMZM2G092762
GRMZM2G094077 GRMZM2G094396 GRMZM2G095397 GRMZM2G096010 GRMZM2G097089 GRMZM2G098999 GRMZM2G099074 GRMZM2G099420 GRMZM2G099452 GRMZM2G102161 GRMZM2G103546 GRMZM2G107688 GRMZM2G108418 GRMZM2G110304 GRMZM2G112535 GRMZM2G113815 GRMZM2G114394 GRMZM2G115817 GRMZM2G115825 GRMZM2G116620 GRMZM2G116812 GRMZM2G118939 GRMZM2G119930 GRMZM2G121022 GRMZM2G122937
GRMZM2G123371 GRMZM2G124096 GRMZM2G125378 GRMZM2G125527 GRMZM2G125813 GRMZM2G127635 GRMZM2G131683 GRMZM2G132625 GRMZM2G133413 GRMZM2G133566 GRMZM2G134628 GRMZM2G136219 GRMZM2G136538 GRMZM2G137341 GRMZM2G137451 GRMZM2G139855 GRMZM2G143714 GRMZM2G144960 GRMZM2G147772 GRMZM2G148074 GRMZM2G148130 GRMZM2G148387 GRMZM2G150209 GRMZM2G150941 GRMZM2G151542
GRMZM2G151903 GRMZM2G152801 GRMZM2G157027 GRMZM2G157621 GRMZM2G160685 GRMZM2G162109 GRMZM2G163407 GRMZM2G164493 GRMZM2G165301 GRMZM2G165433 GRMZM2G165960 GRMZM2G167101 GRMZM2G171210 GRMZM2G171996 GRMZM2G172555 GRMZM2G174503 GRMZM2G174949 GRMZM2G175930 GRMZM2G177770 GRMZM2G178447 GRMZM2G178767 GRMZM2G179346 GRMZM2G180983 GRMZM2G303431 GRMZM2G304575
GRMZM2G304840 GRMZM2G305329 GRMZM2G306258 GRMZM2G311905 GRMZM2G312244 GRMZM2G319281 GRMZM2G320920 GRMZM2G329776 GRMZM2G334338 GRMZM2G336875 GRMZM2G336909 GRMZM2G348729 GRMZM2G349274 GRMZM2G350658 GRMZM2G361968 GRMZM2G368767 GRMZM2G371079 GRMZM2G377369 GRMZM2G379964 GRMZM2G381168 GRMZM2G382323 GRMZM2G383215 GRMZM2G390013 GRMZM2G390560 GRMZM2G392320
GRMZM2G395094 GRMZM2G396825 GRMZM2G399313 GRMZM2G400197 GRMZM2G400382 GRMZM2G401769 GRMZM2G405622 GRMZM2G407273 GRMZM2G407650 GRMZM2G409976 GRMZM2G415726 GRMZM2G417835 GRMZM2G423669 GRMZM2G430266 GRMZM2G430390 GRMZM2G441531 GRMZM2G445588 GRMZM2G451325 GRMZM2G451716 GRMZM2G453575 GRMZM2G455433 GRMZM2G458549 GRMZM2G465165 GRMZM2G470422 GRMZM2G473152
GRMZM2G473162 GRMZM2G479804 GRMZM2G505380 GRMZM2G569752 GRMZM2G700040 GRMZM2G702207 GRMZM2G702229 GRMZM2G702579 GRMZM2G703423 GRMZM2G703445 GRMZM5G814101 GRMZM5G818629 GRMZM5G820188 GRMZM5G841757 GRMZM5G845018 GRMZM5G851026 GRMZM5G860824 GRMZM5G862799 GRMZM5G865325 GRMZM5G866522 GRMZM5G867996 GRMZM5G868921 GRMZM5G869311 GRMZM5G870116 GRMZM5G879278
GRMZM5G888945 GRMZM5G894518 GRMZM6G220418 GRMZM6G820695 VP8
